Purine metabolism in Anaerotruncus sp. CAG:528 (metagenomic species pangenome msp_0569)
Subsystem of Gut microbiome atlas model msp_0569, a genome-scale metabolic model of Anaerotruncus sp. CAG:528 (metagenomic species pangenome msp_0569). It holds 59 reactions.
The model file names no subsystems; reactions are grouped by the subsystem or pathway that their identifiers have in BiGG, VMH, KEGG or MetaCyc, so a group may be only a fragment of its pathway.

reaction | equation | compartment | EC | gene rule | PMID
rxn00062: ATP phosphohydrolase (protein-secreting) | H2O + ATP → ADP + Phosphate + H+ | cytosol | 3.6.1.3, 3.6.1.5, 3.6.1.8, 3.6.1.15, 3.6.3.1, 3.6.3.2, 3.6.3.3, 3.6.3.4, 3.6.3.5, 3.6.3.6, 3.6.3.7, 3.6.3.8, 3.6.3.9, 3.6.3.10, 3.6.3.11, 3.6.3.12, 3.6.3.14, 3.6.3.15, 3.6.3.16, 3.6.3.17, 3.6.3.18, 3.6.3.19, 3.6.3.20, 3.6.3.21, 3.6.3.22, 3.6.3.23, 3.6.3.24, 3.6.3.25, 3.6.3.26, 3.6.3.27, 3.6.3.28, 3.6.3.29, 3.6.3.30, 3.6.3.31, 3.6.3.32, 3.6.3.33, 3.6.3.34, 3.6.3.35, 3.6.3.36, 3.6.3.37, 3.6.3.38, 3.6.3.39, 3.6.3.40, 3.6.3.41, 3.6.3.42, 3.6.3.43, 3.6.3.44, 3.6.3.46, 3.6.3.47, 3.6.3.48, 3.6.3.49, 3.6.3.50, 3.6.3.51, 3.6.3.52, 3.6.3.53, 3.6.4.1, 3.6.4.2, 3.6.4.3, 3.6.4.4, 3.6.4.5, 3.6.4.6, 3.6.4.7, 3.6.4.8, 3.6.4.9, 3.6.4.10, 3.6.4.11, 3.6.1.- | - | -
rxn00063: ATP pyrophosphohydrolase | H2O + ATP → PPi + AMP | cytosol | 3.6.1.8 | - | -
rxn00065: ATP pyrophosphate-lyase (cyclizing) | ATP → PPi + cAMP | cytosol | 4.6.1.1 | - | -
rxn00097: ATP:AMP phosphotransferase | ATP + AMP ⇌ 2 ADP | cytosol | 2.7.4.3 | - | -
rxn00131: AMP phosphoribohydrolase | H2O + AMP ⇌ ribose-5-phosphate + Adenine | cytosol | 3.2.2.4 | - | -
rxn00139: AMP:pyrophosphate phosphoribosyltransferase | PRPP + Adenine → PPi + AMP | cytosol | 2.4.2.7, 2.4.2.8 | - | -
rxn01138: Adenosine:orthophosphate ribosyltransferase | Phosphate + H+ + Adenosine ⇌ Adenine + Ribose 1-phosphate | cytosol | 2.4.2.1 | - | -
rxn01859: Deoxyadenosine:orthophosphate ribosyltransferase | Phosphate + H+ + Deoxyadenosine ⇌ Adenine + deoxyribose-1-phosphate | cytosol | 2.4.2.1, 2.4.2.4 | - | -
rxn01446: Deoxyguanosine:orthophosphate ribosyltransferase | Phosphate + H+ + Deoxyguanosine ⇌ Guanine + deoxyribose-1-phosphate | cytosol | 2.4.2.1, 2.4.2.4 | - | -
rxn00915: GMP:pyrophosphate phosphoribosyltransferase | PRPP + Guanine → PPi + GMP | cytosol | 2.4.2.7, 2.4.2.8, 2.4.2.22 | - | -
rxn00239: ATP:(d)GMP phosphotransferase | ATP + GMP ⇌ ADP + GDP | cytosol | 2.7.4.8 | - | -
rxn00913: Guanosine 5'-monophosphate phosphohydrolase | H2O + GMP → Phosphate + H+ + Guanosine | cytosol | 3.1.3.5, 3.1.3.5 | - | -
rxn01548: guanosine:orthophosphate ribosyltransferase | Phosphate + H+ + Guanosine ⇌ Guanine + Ribose 1-phosphate | cytosol | 2.4.2.1, 2.4.2.15 | - | -
rxn01358: inosine:orthophosphate ribosyltransferase | Phosphate + H+ + Inosine ⇌ HYXN + Ribose 1-phosphate | cytosol | 2.4.2.1, 2.4.2.15 | - | -
rxn00836: IMP:pyrophosphate phosphoribosyltransferase | PRPP + HYXN → PPi + IMP | cytosol | 2.4.2.8 | - | -
rxn00831: Inosine 5'-monophosphate phosphohydrolase | H2O + IMP → Phosphate + H+ + Inosine | cytosol | 3.1.3.5, 3.1.3.5 | - | -
rxn00832: IMP 1,2-hydrolase (decyclizing) | H2O + IMP ⇌ FAICAR | cytosol | 3.5.4.10 | - | -
rxn00834: IMP:NAD+ oxidoreductase | H2O + NAD + IMP ⇌ NADH + H+ + XMP | cytosol | 1.1.1.205 | - | -
rxn00916: Xanthosine-5'-phosphate:ammonia ligase (AMP-forming) | ATP + NH3 + XMP ⇌ PPi + AMP + H+ + GMP | cytosol | 6.3.4.1, 6.3.5.2 | - | -
rxn00917: Xanthosine-5'-phosphate:L-glutamine amido-ligase (AMP-forming) | H2O + ATP + L-Glutamine + XMP → PPi + AMP + L-Glutamate + H+ + GMP | cytosol | 6.3.5.2 | - | -
rxn01961: Xanthosine 5'-phosphate phosphohydrolase | H2O + XMP → Phosphate + H+ + Xanthosine | cytosol | 3.1.3.5, 3.1.3.5 | - | -
rxn01649: Xanthosine:orthophosphate ribosyltransferase | Phosphate + H+ + Xanthosine ⇌ XAN + Ribose 1-phosphate | cytosol | 2.4.2.1 | - | -
rxn01544: XMP:pyrophosphate phosphoribosyltransferase | PRPP + XAN → PPi + XMP | cytosol | 2.4.2.22, 2.4.2.8 | - | -
rxn00838: IMP:L-aspartate ligase (GDP-forming) | GTP + L-Aspartate + IMP ⇌ Phosphate + GDP + 2 H+ + Adenylosuccinate | cytosol | 6.3.4.4 | - | -
rxn00800: N6-(1,2-Dicarboxyethyl)AMP AMP-lyase | Adenylosuccinate ⇌ AMP + Fumarate | cytosol | 4.3.2.2 | - | -
rxn03136: 1-(5'-Phosphoribosyl)-5-amino-4-(N-succinocarboxamide)-imidazole | SAICAR ⇌ Fumarate + AICAR | cytosol | 4.3.2.2 | - | -
rxn03137: 10-Formyltetrahydrofolate:5'-phosphoribosyl-5-amino-4- | 10-Formyltetrahydrofolate + AICAR → Tetrahydrofolate + FAICAR | cytosol | 2.1.2.3 | - | -
rxn01985: Deoxyinosine:orthophosphate ribosyltransferase | Phosphate + H+ + Deoxyinosine ⇌ HYXN + deoxyribose-1-phosphate | cytosol | 2.4.2.1, 2.4.2.4 | - | -
rxn00132: Adenosine 5'-monophosphate phosphohydrolase | H2O + AMP → Phosphate + H+ + Adenosine | cytosol | 3.1.3.5, 3.1.3.5 | - | -
rxn00133: P1,P4-Bis(5'-adenosyl) tetraphosphate nucleotidohydrolase | H2O + AppppA → ATP + AMP | cytosol | 3.6.1.17 | - | -
rxn00301: Guanosine 5'-triphosphate pyrophosphohydrolase | H2O + GTP → PPi + GMP | cytosol | 3.6.1.8, 3.6.1.19 | - | -
rxn00303: ATP:GTP 3'-pyrophosphotransferase | ATP + GTP → AMP + Guanosine 5'-triphosphate,3'-diphosphate | cytosol | 2.7.6.5 | - | -
rxn02449: Guanosine 3'-diphosphate 5'-triphosphate 5'-phosphohydrolase | H2O + Guanosine 5'-triphosphate,3'-diphosphate → Phosphate + H+ + Guanosine 3',5'-bis(diphosphate) | cytosol | 3.6.1.11, 3.6.1.40 | - | -
rxn00242: Guanosine-3',5'-bis(diphosphate) 3'-pyrophosphohydrolase | H2O + Guanosine 3',5'-bis(diphosphate) → PPi + GDP | cytosol | 3.1.7.2 | - | -
rxn00304: GTP:pyruvate O2-phosphotransferase | GDP + Phosphoenolpyruvate → Pyruvate + GTP | cytosol | 2.7.1.40 | - | -
rxn00307: GTP pyrophosphate-lyase (cyclizing) | GTP → PPi + cGMP | cytosol | 4.6.1.1, 4.6.1.2 | - | -
rxn00359: 3'-Phosphoadenylylsulfate nucleotidohydrolase | H2O + 3-phosphoadenylylsulfate → Adenosine 3-5-bisphosphate + Sulfate + H+ | cytosol | 3.6.1.9, 3.6.2.2 | - | -
rxn00514: Inosine 5'-triphosphate pyrophosphohydrolase | H2O + ITP → PPi + IMP | cytosol | 3.6.1.8, 3.6.1.19 | - | -
rxn00775: ADPribose ribophosphohydrolase | H2O + ADPribose → AMP + ribose-5-phosphate | cytosol | 3.6.1.13 | - | -
rxn00790: 5-Phosphoribosylamine:pyrophosphate phosphoribosyltransferase | H2O + L-Glutamine + PRPP → PPi + L-Glutamate + 5-Phosphoribosylamine | cytosol | 2.4.2.14 | - | -
rxn02895: 5-Phospho-D-ribosylamine:glycine ligase (ADP-forming) | ATP + Glycine + 5-Phosphoribosylamine → ADP + Phosphate + H+ + GAR | cytosol | 6.3.4.13 | - | -
rxn03004: 10-Formyltetrahydrofolate:5'-phosphoribosylglycinamide | 10-Formyltetrahydrofolate + GAR → H+ + Tetrahydrofolate + N-Formyl-GAR | cytosol | 2.1.2.2 | - | -
rxn03084: 5'-Phosphoribosylformylglycinamide:L-glutamine amido-ligase | H2O + ATP + L-Glutamine + N-Formyl-GAR → ADP + Phosphate + L-Glutamate + H+ + 5'-Phosphoribosylformylglycinamidine | cytosol | 6.3.5.3 | - | -
rxn02937: 2-(Formamido)-N1-(5-phosphoribosyl)acetamidine cyclo-ligase | ATP + 5'-Phosphoribosylformylglycinamidine ⇌ ADP + Phosphate + H+ + AIR | cytosol | 6.3.3.1 | - | -
rxn00918: P1,P4-Bis(5'-nucleosyl)-tetraphosphate nucleotidohydrolase | H2O + GppppG → GTP + GMP | cytosol | 3.6.1.17 | - | -
rxn02020: P1,P4-Bis(5'-nucleosyl)-tetraphosphate nucleotidohydrolase | H2O + XppppX → XMP + XTP | cytosol | 3.6.1.17 | - | -
rxn01962: XTP pyrophosphohydrolase | H2O + XTP → PPi + XMP | cytosol | 3.6.1.19 | - | -
rxn02518: 2'-Deoxyinosine-5'-triphosphate pyrophosphohydrolase | H2O + dITP → PPi + dIMP | cytosol | 3.6.1.19 | - | -
rxn03039: 1-(5'-Phosphoribosyl)-5-amino-4-imidazolecarboxamide:pyrophosphate | PRPP + 5-Amino-4-imidazolecarboxyamide → PPi + AICAR | cytosol | 2.4.2.7 | - | -
rxn03147: 1-(5-Phosphoribosyl)-5-amino-4-carboxyimidazole:L-aspartate ligase | ATP + L-Aspartate + 5'-Phosphoribosyl-4-carboxy-5-aminoimidazole → ADP + Phosphate + 2 H+ + SAICAR | cytosol | 6.3.2.6 | - | -
rxn05115: 5-carboxyamino-1-(5-phospho-D-ribosyl)imidazole carboxymutase | 5'-Phosphoribosyl-4-carboxy-5-aminoimidazole → H+ + 5-phosphoribosyl-5-carboxyaminoimidazole | cytosol | 5.4.99.18 | - | -
rxn05234: Ribonucleotide reductase: GTP | GTP + trdrd → H2O + dGTP + trdox | cytosol | 1.17.4.2 | - | -
rxn01351: 2'-Deoxyguanosine 5'-triphosphate pyrophosphohydrolase | H2O + dGTP → PPi + dGMP | cytosol | 3.6.1.19 | - | -
rxn01445: 2'-Deoxyguanosine 5'-monophosphate phosphohydrolase | H2O + dGMP → Phosphate + H+ + Deoxyguanosine | cytosol | 3.1.3.5, 3.1.3.5 | - | -
rxn01352: dGTP triphosphohydrolase | H+ + Deoxyguanosine + Triphosphate → H2O + dGTP | cytosol | 3.1.5.1 | - | -
rxn01509: ATP:(d)GMP phosphotransferase | ATP + dGMP ⇌ ADP + dGDP | cytosol | 2.7.4.12, 2.7.4.8 | - | -
rxn01354: dATP:pyruvate O2-phosphotransferase | Phosphoenolpyruvate + dGDP → Pyruvate + dGTP | cytosol | 2.7.1.40 | - | -
rxn02102: (S)-Ureidoglycolate:NAD+ oxidoreductase | NADH + H+ + Oxalurate → NAD + Ureidoglycolate | cytosol | 1.1.1.154 | - | -
rxn02103: (S)-Ureidoglycolate:NADP+ oxidoreductase | NADP + Ureidoglycolate ⇌ NADPH + H+ + Oxalurate | cytosol | 1.1.1.154 | - | -